Gut microbiome atlas model msp_0761: Pentose phosphate pathway
Organism: unclassified Clostridiales 5 (metagenomic species pangenome msp_0761)
12 reactions.
The model file names no subsystems; reactions are grouped by the subsystem or pathway that their identifiers have in BiGG, VMH, KEGG or MetaCyc, so a group may be only a fragment of its pathway.

- ATP + D-Ribose → ADP + ribose-5-phosphate in the cytosol. ATP:D-ribose 5-phosphotransferase (EC 2.7.1.15), no gene assigned.
- ATP + ribose-5-phosphate → AMP + PRPP in the cytosol. ATP:D-ribose-5-phosphate pyrophosphotransferase (EC 2.7.6.1), no gene assigned.
- ribose-5-phosphate ⇌ D-Ribulose5-phosphate in the cytosol. D-Ribose-5-phosphate ketol-isomerase (EC 5.3.1.6), no gene assigned.
- D-Ribulose5-phosphate ⇌ D-Xylulose5-phosphate in the cytosol. D-Ribulose-5-phosphate 3-epimerase (EC 5.1.3.1), no gene assigned.
- Ribose 1-phosphate ⇌ ribose-5-phosphate in the cytosol. D-Ribose 1,5-phosphomutase (EC 5.4.2.2, 5.4.2.7), no gene assigned.
- ATP + 2-keto-3-deoxygluconate → ADP + 2-Keto-3-deoxy-6-phosphogluconate in the cytosol. ATP:2-dehydro-3-deoxy-D-gluconate 6-phosphotransferase (EC 2.7.1.45), no gene assigned.
- 2-Keto-3-deoxy-6-phosphogluconate ⇌ Pyruvate + Glyceraldehyde3-phosphate in the cytosol. 2-dehydro-3-deoxy-D-gluconate-6-phosphate (EC 4.1.2.14), no gene assigned.
- deoxyribose-5-phosphate ⇌ Acetaldehyde + Glyceraldehyde3-phosphate in the cytosol. 2-Deoxy-D-ribose-5-phosphate acetaldehyde-lyase (EC 4.1.2.4), no gene assigned.
- Glyceraldehyde3-phosphate + Sedoheptulose7-phosphate → ribose-5-phosphate + D-Xylulose5-phosphate in the cytosol. Sedoheptulose-7-phosphate:D-glyceraldehyde-3-phosphate (EC 2.2.1.1), no gene assigned.
- deoxyribose-1-phosphate ⇌ deoxyribose-5-phosphate in the cytosol. 2-Deoxy-D-ribose 1-phosphate 1,5-phosphomutase (EC 5.4.2.7), no gene assigned.
- ADP + deoxyribose-5-phosphate ⇌ ATP + Thyminose in the cytosol. Deoxyribokinase (EC 2.7.1.15), no gene assigned.
- ATP + Glycerate → ADP + 2-Phospho-D-glycerate in the cytosol. glycerate kinase (EC 2.7.1.31), no gene assigned.